Receptor: clec4m
Organism: Xenopus tropicalis

Ligands in cell-cell communication lists:
1. icam5: listed by ConnectomeDB2025; inferred from the human pair; PMID 11017109
2. itgad: listed by ConnectomeDB2025; inferred from the human pair; PMID 16246332
3. itgb2: listed by ConnectomeDB2025; inferred from the human pair; PMID 16246332
4. vwf: listed by ConnectomeDB2025; inferred from the human pair; PMID 23529928